Monobactam biosynthesis - Trueperella pyogenes TP6375
KEGG pathway tpy00261
Organism: Trueperella pyogenes TP6375 (Prokaryotes > Bacteria > Actinomycetota > Trueperella)
Projected from a reference pathway through KEGG orthologs, so not all of it need apply to this organism.
Class: Metabolism > Biosynthesis of other secondary metabolites

[Reactions]
  L-Aspartate => 4-Phospho-L-aspartate. ATP + L-Aspartate <=> ADP + 4-Phospho-L-aspartate (R00480, EC 2.7.2.4). Catalysed by aspartate kinase: CQ11_06465.
  Pyruvate + L-Aspartate 4-semialdehyde => (2S,4S)-4-Hydroxy-2,3,4,5-tetrahydrodipicolinate. L-Aspartate 4-semialdehyde + Pyruvate <=> (2S,4S)-4-Hydroxy-2,3,4,5-tetrahydrodipicolinate + H2O (R10147, EC 4.3.3.7). Catalysed by 4-hydroxy-tetrahydrodipicolinate synthase: CQ11_01790, CQ11_10140.
  (2S,4S)-4-Hydroxy-2,3,4,5-tetrahydrodipicolinate => 2,3,4,5-Tetrahydrodipicolinate. 2,3,4,5-Tetrahydrodipicolinate + NAD+ + H2O <=> (2S,4S)-4-Hydroxy-2,3,4,5-tetrahydrodipicolinate + NADH + H+ (R04198, EC 1.17.1.8). Catalysed by 4-hydroxy-tetrahydrodipicolinate reductase: CQ11_01805.
  (2S,4S)-4-Hydroxy-2,3,4,5-tetrahydrodipicolinate => 2,3,4,5-Tetrahydrodipicolinate. 2,3,4,5-Tetrahydrodipicolinate + NADP+ + H2O <=> (2S,4S)-4-Hydroxy-2,3,4,5-tetrahydrodipicolinate + NADPH + H+ (R04199, EC 1.17.1.8). Catalysed by 4-hydroxy-tetrahydrodipicolinate reductase: CQ11_01805.

[Other genes on the map]
  CQ11_06460: aspartate-semialdehyde dehydrogenase [K00133; EC 1.2.1.11]
